Oxidative Phosphorylation in Phycicoccus cremeus CGMCC 1 6963
Subsystem of EMBL GEMs Phycicoccus cremeus CGMCC 1 6963, a genome-scale metabolic model of Phycicoccus cremeus CGMCC 1 6963. It holds 17 reactions and 33 genes.
The model file names no subsystems; reactions are grouped by the subsystem or pathway that their identifiers have in BiGG, VMH, KEGG or MetaCyc, so a group may be only a fragment of its pathway.

- ATP [cytosol] + H2O [cytosol] + Calcium [extracellular space] -> ADP [cytosol] + Calcium [cytosol] + H+ [cytosol] + Phosphate [cytosol]. Calcium transport via ABC system (EC 3.6.3.8), encoded by WP_091757058.1.
- 2 H+ [cytosol] + 0.5 O2 [cytosol] + Ubiquinol-8 [cytosol] -> H2O [cytosol] + Ubiquinone-8 [cytosol] + 2 H+ [extracellular space]. Cytochrome oxidase bd (ubiquinol-8: 2 protons), encoded by WP_091762536.1 and WP_091762538.1 and WP_091762540.1 and WP_091762618.1.
- Ubiquinone-8 [cytosol] + D-Glucose [periplasm] + H2O [periplasm] -> Ubiquinol-8 [cytosol] + D-Gluconate [periplasm] + H+ [periplasm]. Glucose dehydrogenase (ubiquinone-8 as acceptor) (periplasm), encoded by WP_091755697.1.
- L-Lactate + Ubiquinone-8 -> Pyruvate + Ubiquinol-8 in the cytosol. L-Lactate dehydrogenase (ubiquinone) (EC 1.1.2.3), encoded by WP_091756378.1 or (WP_091757139.1 and WP_091757424.1 and WP_091757425.1).
- H+ + NADH + Ubiquinone-8 -> NAD+ + Ubiquinol-8 in the cytosol. NADH dehydrogenase (ubiquinone-8 ), encoded by WP_091755934.1.
- H+ + NADPH + Ubiquinone-8 -> NADP+ + Ubiquinol-8 in the cytosol. NADPH Quinone Reductase (Ubiquinone-8), encoded by WP_091762127.1.
- NAD+ + NADPH -> NADH + NADP+ in the cytosol. NAD transhydrogenase (EC 1.6.1.3), encoded by WP_091759721.1 and WP_091760090.1.
- 2 H+ [cytosol] + Nitrate [cytosol] + Ubiquinol-8 [cytosol] -> H2O [cytosol] + Nitrite [cytosol] + Ubiquinone-8 [cytosol] + 2 H+ [extracellular space]. Nitrate reductase (Ubiquinol-8), encoded by WP_091757155.1 and WP_091757157.1 and WP_091757159.1 and WP_091757161.1.
- 5 H+ + 3 NADH + Nitrite -> 2 H2O + 3 NAD+ + Ammonium in the cytosol. Nitrite Reductase (NADH) (EC 1.7.1.4), encoded by WP_091757652.1 and WP_091757654.1 and WP_091760385.1.
- H+ + NADPH + Ubiquinone -> NADP+ + Ubiquinol in the cytosol. QRr, encoded by WP_091758803.1.
- NADH [cytosol] + NADP+ [cytosol] + 2 H+ [extracellular space] -> 2 H+ [cytosol] + NAD+ [cytosol] + NADPH [cytosol]. NAD(P) transhydrogenase (EC 1.6.1.1), encoded by WP_091759721.1 and WP_091760090.1.
- NADH [cytosol] + NADP+ [cytosol] + 2 H+ [periplasm] -> 2 H+ [cytosol] + NAD+ [cytosol] + NADPH [cytosol]. NAD(P) transhydrogenase (periplasm) (EC 1.6.1.1), encoded by WP_091759721.1 and WP_091760090.1.
- H+ + NADPH + Oxidized thioredoxin -> NADP+ + Reduced thioredoxin in the cytosol. Thioredoxin reductase (NADPH) (EC 1.8.1.9), encoded by WP_091758887.1 or WP_091759044.1 or WP_091762524.1 or WP_091762801.1.
- 2 H+ [cytosol] + 2 Ferricytochrome c [cytosol] + Ubiquinol [cytosol] -> 2 H+ [extracellular space] + 2 Ferrocytochrome c C42H53FeN8O6S2 [cytosol] + Ubiquinone [cytosol]. CYO1a, encoded by WP_091756671.1 and WP_091756673.1 and WP_091763024.1.
- 0.5 O2 + 2 Ferrocytochrome c C42H53FeN8O6S2 -> H2O + 2 Ferricytochrome c in the cytosol. CYO1b, encoded by WP_091756657.1 and WP_091756659.1 and WP_091756675.1 and WP_091760438.1.
- L-Lactate + Menaquinone 8 -> Menaquinol 8 + Pyruvate in the cytosol. L-Lactate dehydrogenase (menaquinone) (EC 1.1.2.3), encoded by WP_091756378.1 or (WP_091757139.1 and WP_091757424.1 and WP_091757425.1).
- 2 H+ [cytosol] + Menaquinol 8 [cytosol] + Nitrate [cytosol] -> H2O [cytosol] + Menaquinone 8 [cytosol] + Nitrite [cytosol] + 2 H+ [extracellular space]. Nitrate reductase (Menaquinol-8), encoded by WP_091757155.1 and WP_091757157.1 and WP_091757159.1 and WP_091757161.1.

Genes: WP_091757058.1, WP_091756671.1, WP_091756673.1, WP_091763024.1, WP_091756657.1, WP_091756659.1, WP_091756675.1, WP_091760438.1, WP_091762536.1, WP_091762538.1, WP_091762540.1, WP_091762618.1, WP_091755697.1, WP_091756378.1, WP_091757139.1, WP_091757424.1, WP_091757425.1, WP_091755934.1, WP_091762127.1, WP_091759721.1, WP_091760090.1, WP_091757155.1, WP_091757157.1, WP_091757159.1, WP_091757161.1, WP_091757652.1, WP_091757654.1, WP_091760385.1, WP_091758803.1, WP_091758887.1, WP_091759044.1, WP_091762524.1, WP_091762801.1